UMP biosynthesis via de novo pathway in Pontibacter virosus

Class: Pyrimidine metabolism. Proteins placed by automatic annotation (unreviewed entries).

Sub-pathway: (S)-dihydroorotate from bicarbonate
Step 1 of 3: carbamoyl-phosphate synthase (glutamine-hydrolyzing) (EC 6.3.5.5); glutaminase (EC 3.5.1.2). Genes: carA (C8E01_101254, A0A2U1B5V6)
  hydrogencarbonate + L-glutamine + 2 ATP + H2O = carbamoyl phosphate + L-glutamate + 2 ADP + phosphate + 2 H(+) [RHEA:18633]
  L-glutamine + H2O = L-glutamate + NH4(+) [RHEA:15889]
Step 2 of 3: aspartate carbamoyltransferase (EC 2.1.3.2). Genes: pyrB (C8E01_104330, A0A2U1AZX2)
  carbamoyl phosphate + L-aspartate = N-carbamoyl-L-aspartate + phosphate + H(+) [RHEA:20013]

Sub-pathway: orotate from (S)-dihydroorotate (quinone route)
Step 1 of 1: dihydroorotate dehydrogenase (quinone) (EC 1.3.5.2). Genes: pyrD (C8E01_104112, A0A2U1AZI3)
  (S)-dihydroorotate + a quinone = orotate + a quinol [RHEA:30187]

Sub-pathway: UMP from orotate
Step 1 of 2: orotate phosphoribosyltransferase (EC 2.4.2.10). Genes: pyrE (C8E01_103259, A0A2U1B185)
  orotidine 5'-phosphate + diphosphate = orotate + 5-phospho-alpha-D-ribose 1-diphosphate [RHEA:10380]
Step 2 of 2: orotidine-5'-phosphate decarboxylase (EC 4.1.1.23). Genes: pyrF (C8E01_104108, A0A2U1AZR0)
  orotidine 5'-phosphate + H(+) = UMP + CO2 [RHEA:11596]
